Pathway: Pinene, camphor and geraniol degradation - Atlantibacter subterraneus
KEGG pathway asub00907
Organism: Atlantibacter subterraneus (Prokaryotes > Bacteria > Enterobacteria > Atlantibacter)
The steps and any description are KEGG's general ones. This genome's genes are matched to them by orthology.
Class: Metabolism > Metabolism of terpenoids and polyketides

Reactions
* 3-Hydroxy-3-(4-methylpent-3-en-1-yl)glutaryl-CoA => 7-Methyl-3-oxo-6-octenoyl-CoA. 3-Hydroxy-3-(4-methylpent-3-en-1-yl)glutaryl-CoA <=> 7-Methyl-3-oxo-6-octenoyl-CoA + Acetate (R08090, EC 4.1.3.4). Catalysed by hydroxymethylglutaryl-CoA lyase: NLZ15_05140.
* 7-Methyl-3-oxo-6-octenoyl-CoA => 5-Methylhex-4-enoyl-CoA. 7-Methyl-3-oxo-6-octenoyl-CoA + CoA <=> 5-Methylhex-4-enoyl-CoA + Acetyl-CoA (R08091, EC 2.3.1.16). Catalysed by acetyl-CoA acyltransferase: fadI (NLZ15_15615), fadA (NLZ15_21050).
* (2E)-5-Methylhexa-2,4-dienoyl-CoA => 3-Hydroxy-5-methylhex-4-enoyl-CoA. (2E)-5-Methylhexa-2,4-dienoyl-CoA + H2O <=> 3-Hydroxy-5-methylhex-4-enoyl-CoA (R08093, EC 4.2.1.17). Catalysed by 3-hydroxyacyl-CoA dehydrogenase / enoyl-CoA hydratase / 3-hydroxybutyryl-CoA epimerase: fadJ (NLZ15_15610); 3-hydroxyacyl-CoA dehydrogenase / enoyl-CoA hydratase / 3-hydroxybutyryl-CoA epimerase / enoyl-CoA isomerase: fadB (NLZ15_21045).
* 3-Hydroxy-5-methylhex-4-enoyl-CoA => 5-Methyl-3-oxo-4-hexenoyl-CoA. 3-Hydroxy-5-methylhex-4-enoyl-CoA + NAD+ <=> 5-Methyl-3-oxo-4-hexenoyl-CoA + NADH + H+ (R08094, EC 1.1.1.35). Catalysed by 3-hydroxyacyl-CoA dehydrogenase / enoyl-CoA hydratase / 3-hydroxybutyryl-CoA epimerase: fadJ; 3-hydroxyacyl-CoA dehydrogenase / enoyl-CoA hydratase / 3-hydroxybutyryl-CoA epimerase / enoyl-CoA isomerase: fadB.
* 5-Methyl-3-oxo-4-hexenoyl-CoA => 3-Methylcrotonyl-CoA. 5-Methyl-3-oxo-4-hexenoyl-CoA + CoA <=> 3-Methylcrotonyl-CoA + Acetyl-CoA (R08095, EC 2.3.1.16). Catalysed by acetyl-CoA acyltransferase: fadI, fadA.
* cis-2-Methyl-5-isopropylhexa-2,5-dienoyl-CoA => 3-Hydroxy-2,6-dimethyl-5-methylene-heptanoyl-CoA. cis-2-Methyl-5-isopropylhexa-2,5-dienoyl-CoA + H2O <=> 3-Hydroxy-2,6-dimethyl-5-methylene-heptanoyl-CoA (R06411, EC 4.2.1.17). Catalysed by 3-hydroxyacyl-CoA dehydrogenase / enoyl-CoA hydratase / 3-hydroxybutyryl-CoA epimerase: fadJ; 3-hydroxyacyl-CoA dehydrogenase / enoyl-CoA hydratase / 3-hydroxybutyryl-CoA epimerase / enoyl-CoA isomerase: fadB.
* trans-2-Methyl-5-isopropylhexa-2,5-dienoyl-CoA => 3-Hydroxy-2,6-dimethyl-5-methylene-heptanoyl-CoA. trans-2-Methyl-5-isopropylhexa-2,5-dienoyl-CoA + H2O <=> 3-Hydroxy-2,6-dimethyl-5-methylene-heptanoyl-CoA (R06412, EC 4.2.1.17). Catalysed by 3-hydroxyacyl-CoA dehydrogenase / enoyl-CoA hydratase / 3-hydroxybutyryl-CoA epimerase: fadJ; 3-hydroxyacyl-CoA dehydrogenase / enoyl-CoA hydratase / 3-hydroxybutyryl-CoA epimerase / enoyl-CoA isomerase: fadB.
